Sucrose biosynthesis

Organism: Prunus persica
Source: Plant Reactome R-PPE-1119465; GO: sucrose biosynthetic process (GO:0005986)

Inferred computationally, by protein orthology, from the curated rice pathway; names of forms and residue numbers follow that pathway's proteins.

Part of: Carbohydrate metabolism

Steps, following the curated links (steps without a link are placed after those that make their inputs):

(1) Phosphoglucomutase
Reaction: G6P => G1P
Location: cytosol
Enzyme or catalyst: phosphoglucomutase, phosphoglucomutase activity (EC 5.4.2.2)
Where:
  G6P = alpha-D-glucose 6-phosphate(2-)
  G1P = alpha-D-glucose 1-phosphate(2-)
  phosphoglucomutase = any of LOC18788417, LOC18784733
Follows, from another pathway: UTP--glucose-1-phosphate uridylyltransferase (in Galactose degradation II)
Leads to: step 2
Leads on, in another pathway, to: UTP--glucose-1-phosphate uridylyltransferase (in Galactose degradation II); alpha-D-glucose 6-phosphate <=> fructose-6-phosphate [cytosol] (in Cytosolic glycolysis); ADP-glucose pyrophosphorylase (AGPase) (in Starch biosynthesis); Glucose-1-phosphate adenylyltransferase (amyloplast) (in Starch biosynthesis)

(2) UTP--glucose-1-phosphate uridylyltransferase
Reaction: G1P + UTP => PPi + UDP-Glc
Location: cytosol
Where:
  UDP-Glc = UDP-alpha-D-glucose(2-)

(3) Sucrose-phosphate synthase
Reaction: UDP-Glc + Fru(6)P => UDP + sucrose-6-phosphate
Location: cytosol
Enzyme or catalyst: sucrose-phosphate synthase, sucrose-phosphate synthase activity (EC 2.4.1.14)
Where:
  Fru(6)P = beta-D-fructofuranose 6-phosphate(2-)
  sucrose-6-phosphate = sucrose 6(F)-phosphate
  sucrose-phosphate synthase = any of Homologues of sucrose-phosphate synthase (LOC_OS08G20660.1), LOC18790710
  Homologues of sucrose-phosphate synthase (LOC_OS08G20660.1) = any of LOC18771657, LOC18789554
Follows, from another pathway: UTP--glucose-1-phosphate uridylyltransferase (in Galactose degradation II)
Leads to: step 4

(4) Sucrose-phosphatase
Reaction: H2O + sucrose-6-phosphate => Pi + Suc
Location: cytosol
Enzyme or catalyst: Homologues of sucrose-phosphatase (LOC_OS01G27880.1), sucrose-phosphate phosphatase activity (EC 3.1.3.24)
Where:
  Suc = sucrose
  Homologues of sucrose-phosphatase (LOC_OS01G27880.1) = any of LOC18775718, LOC18770457

(5) Sucrose synthase
Reaction: Fru + UDP-Glc => Suc + UDP
Location: cytosol
Enzyme or catalyst: sucrose synthase, sucrose synthase activity (EC 2.4.1.13)
Where:
  Fru = D-fructose
  sucrose synthase = any of LOC18770262, Sus5, Sus3
Follows, from another pathway: UDP-glucose 4-epimerase (in Galactose degradation II); UTP--glucose-1-phosphate uridylyltransferase (in Galactose degradation II)
Leads on, in another pathway, to: UTP--glucose-1-phosphate uridylyltransferase (in Galactose degradation II)

Members (10): LOC18770262, LOC18770457, LOC18771657, LOC18775718, LOC18784733, LOC18788417, LOC18789554, LOC18790710, Sus3, Sus5